MapMan bin: Cell wall organisation > hemicellulose > xylan > biosynthesis > xylosyltransferase activities > xylosyltransferase (IRX14)
Species: Fragaria vesca
Database: MapMan bin assignment (PLAZA 5.0)
Identifier: 21.2.2.1.3.3
Parent bin: Cell wall organisation > hemicellulose > xylan > biosynthesis > xylosyltransferase activities

Genes assigned to this bin (1):
- FvH4_1g16500
